DTDP-L-rhamnose biosynthesis in Amycolatopsis jiangsuensis

Class: Carbohydrate biosynthesis. Proteins placed by automatic annotation (unreviewed entries).

Other members. Genes: BJY18_003622 (A0A840IXX1)
